L-proline degradation into L-glutamate in Anaplasma platys

Class: Amino-acid degradation. Proteins placed by automatic annotation (unreviewed entries).

Sub-pathway: L-glutamate from L-proline
Step 2 of 2: L-glutamate gamma-semialdehyde dehydrogenase (EC 1.2.1.88); proline dehydrogenase (EC 1.5.5.2). Genes: putA_1 (ANPL_02560, A0A858PY94)
  L-glutamate 5-semialdehyde + NAD(+) + H2O = L-glutamate + NADH + 2 H(+) [RHEA:30235]
  L-proline + a quinone = (S)-1-pyrroline-5-carboxylate + a quinol + H(+) [RHEA:23784]
